Organism: Mus musculus (translated from human by orthology)
Modification: phosphorylation
Evidence: text mining, prediction, high-throughput screens or automatic expansion of pathway diagrams; not curated as such by hand; the effect may be indirect

Proteins and sites reported downstream:
- Nfkbia: Ser32 [Sparser; PMID 24586486]

Upstream protein: Pnp2